Anaplerotic Reactions in Roseisalinus antarcticus CECT 7023
Subsystem of EMBL GEMs Roseisalinus antarcticus CECT 7023, a genome-scale metabolic model of Roseisalinus antarcticus CECT 7023. It holds 5 reactions and 7 genes.
The model file names no subsystems; reactions are grouped by the subsystem or pathway that their identifiers have in BiGG, VMH, KEGG or MetaCyc, so a group may be only a fragment of its pathway.

- Acetyl-CoA + Glyoxylate + H2O => Coenzyme A + H+ + L-Malate in the cytosol. Malate synthase (EC 2.3.3.9), encoded by WP_085878448.1.
- L-Malate + Nicotinamide adenine dinucleotide phosphate => CO2 + Nicotinamide adenine dinucleotide phosphate - reduced + Pyruvate in the cytosol. Malic enzyme (NADP) (EC 1.1.1.40), encoded by WP_085877982.1 or WP_085880214.1.
- H2O + Diphosphate => H+ + 2 Phosphate in the cytosol. Inorganic diphosphatase (EC 3.6.1.1), encoded by WP_085877066.1 or WP_085877676.1 or WP_085878885.1.
- H2O + Inorganic triphosphate => H+ + Phosphate + Diphosphate in the cytosol. Inorganic triphosphatase (EC 3.6.1.25), encoded by WP_085877066.1 or WP_085878885.1.
- ATP + Oxaloacetate => ADP + CO2 + Phosphoenolpyruvate in the cytosol. Phosphoenolpyruvate carboxykinase (EC 4.1.1.49), encoded by WP_085878728.1.